Organism: Solanum tuberosum
Source: PlantRegMap
Method: promoter motif matches that lie in conserved elements or pass the FunTFBS conservation filter

Targets with a functional binding site (FunTFBS) (25):
PGSC0003DMG400001186, PGSC0003DMG400001348, PGSC0003DMG400002558, PGSC0003DMG400004280, PGSC0003DMG400007060, PGSC0003DMG400009352, PGSC0003DMG400011221, PGSC0003DMG400013030, PGSC0003DMG400014286, PGSC0003DMG400016943, PGSC0003DMG400017879, PGSC0003DMG400022750, PGSC0003DMG400027102, PGSC0003DMG400028332, PGSC0003DMG400029625, PGSC0003DMG400030356, PGSC0003DMG400030373, PGSC0003DMG400031290, PGSC0003DMG400037047, PGSC0003DMG400039711, PGSC0003DMG400042390, PGSC0003DMG400046590, PGSC0003DMG400047234, PGSC0003DMG402008054, PGSC0003DMG402016307

Targets with a motif in a conserved element (198):
PGSC0003DMG400002899 PGSC0003DMG400003116 PGSC0003DMG400019638 PGSC0003DMG400031342 PGSC0003DMG400012785 PGSC0003DMG402014514 PGSC0003DMG400009040 PGSC0003DMG401006783 PGSC0003DMG400024801 PGSC0003DMG400005091 PGSC0003DMG400036923 PGSC0003DMG400012335 PGSC0003DMG400021240 PGSC0003DMG402028902 PGSC0003DMG401007553 PGSC0003DMG400037461 PGSC0003DMG400011207 PGSC0003DMG400016506 PGSC0003DMG401030736 PGSC0003DMG400023348 PGSC0003DMG400017390 PGSC0003DMG400022349 RBCS PGSC0003DMG400013598 PGSC0003DMG400037729
PGSC0003DMG400043578 PGSC0003DMG400003278 PGSC0003DMG402023631 PGSC0003DMG400030779 PGSC0003DMG400007220 PGSC0003DMG400016884 PGSC0003DMG400026523 PGSC0003DMG400027633 PGSC0003DMG400004191 PGSC0003DMG400022233 PGSC0003DMG400001252 PGSC0003DMG400011304 PGSC0003DMG400008173 PGSC0003DMG400002274 PGSC0003DMG400030847 PGSC0003DMG400000091 PGSC0003DMG400019650 PGSC0003DMG400023779 PGSC0003DMG400007110 PGSC0003DMG400013299 PGSC0003DMG400020219 PGSC0003DMG400035653 PGSC0003DMG400028701 PGSC0003DMG400010688 PGSC0003DMG400021120
PGSC0003DMG400025778 PGSC0003DMG400012878 PGSC0003DMG400023134 PGSC0003DMG400020262 PGSC0003DMG400006061 PGSC0003DMG400008610 PGSC0003DMG400008930 orf140 PGSC0003DMG400014142 PGSC0003DMG400003315 PGSC0003DMG400009560 PGSC0003DMG400022474 PGSC0003DMG400001760 PGSC0003DMG400005147 PGSC0003DMG400022210 PGSC0003DMG400010780 PGSC0003DMG400003918 PGSC0003DMG400003289 PGSC0003DMG400005716 PGSC0003DMG400002167 PGSC0003DMG400011810 PGSC0003DMG400004419 PGSC0003DMG400030889 PGSC0003DMG400043768 PGSC0003DMG400008065
PGSC0003DMG400009072 PGSC0003DMG400004710 PGSC0003DMG403001548 PGSC0003DMG400021421 PGSC0003DMG400030834 PGSC0003DMG400029952 PGSC0003DMG400008110 PGSC0003DMG401026974 PGSC0003DMG400041029 PGSC0003DMG400035741 PGSC0003DMG400002180 PGSC0003DMG400008011 PGSC0003DMG400020816 PGSC0003DMG400031158 PGSC0003DMG400024970 PGSC0003DMG400006071 PGSC0003DMG400026372 PGSC0003DMG401005932 PGSC0003DMG400006828 PGSC0003DMG400011154 PGSC0003DMG400030406 PGSC0003DMG400018532 PGSC0003DMG400014664 PGSC0003DMG400022609 PGSC0003DMG400008563
PGSC0003DMG400020381 PGSC0003DMG400013004 PGSC0003DMG400000935 PGSC0003DMG401014514 PGSC0003DMG400014267 PGSC0003DMG400013609 PGSC0003DMG400000211 PGSC0003DMG400028744 PGSC0003DMG402017555 PGSC0003DMG400003294 PGSC0003DMG400012131 PGSC0003DMG400019889 PGSC0003DMG400024645 PGSC0003DMG400009934 PGSC0003DMG400020716 PGSC0003DMG400003165 PGSC0003DMG400008203 PGSC0003DMG400019447 PGSC0003DMG400009373 PGSC0003DMG400008744 PGSC0003DMG400009052 PGSC0003DMG400027375 PGSC0003DMG400026761 PGSC0003DMG400003988 PGSC0003DMG400031309
PGSC0003DMG402020324 PGSC0003DMG400001337 PGSC0003DMG400002880 PGSC0003DMG400032180 PGSC0003DMG400010253 PGSC0003DMG400000530 PGSC0003DMG400024630 PGSC0003DMG400024587 PGSC0003DMG400007089 PGSC0003DMG400030436 PGSC0003DMG400031046 PGSC0003DMG400001378 PGSC0003DMG400009028 PGSC0003DMG400042005 PGSC0003DMG400019175 PGSC0003DMG400023847 PGSC0003DMG400025967 PGSC0003DMG400025163 PGSC0003DMG402006194 PGSC0003DMG400026256 PGSC0003DMG403011362 PGSC0003DMG400036251 PGSC0003DMG400041620 PGSC0003DMG400011385 PGSC0003DMG400046105
PGSC0003DMG400028352 PGSC0003DMG400030817 PGSC0003DMG400014029 PGSC0003DMG400010402 PGSC0003DMG401002540 PGSC0003DMG400027346 PGSC0003DMG400016101 PGSC0003DMG400024943 PGSC0003DMG400041402 PGSC0003DMG400024023 PGSC0003DMG400006087 PGSC0003DMG400023586 PGSC0003DMG400026628 PGSC0003DMG400020818 PGSC0003DMG400006803 PGSC0003DMG400000164 PGSC0003DMG400002279 PGSC0003DMG400011601 PGSC0003DMG400014918 PGSC0003DMG400035866 PGSC0003DMG400006667 PGSC0003DMG402028184 PGSC0003DMG400033050 PGSC0003DMG400016713 PGSC0003DMG400016520
PGSC0003DMG400023770 PGSC0003DMG402031070 BRC1A PGSC0003DMG400015302 PGSC0003DMG400009465 PGSC0003DMG400018128 PGSC0003DMG400000360 PGSC0003DMG400017301 PGSC0003DMG400027070 PGSC0003DMG400028531 PGSC0003DMG400014553 PGSC0003DMG400009947 PGSC0003DMG400023070 PGSC0003DMG402018664 PGSC0003DMG400011267 PGSC0003DMG400009428 PGSC0003DMG400015561 PGSC0003DMG401003620 PGSC0003DMG400001380 PGSC0003DMG400003764 PGSC0003DMG400046107 PGSC0003DMG401012996 PGSC0003DMG400019832

Regulon: PGSC0003DMG400007160 targets
